A KEGG organism pathway
Organism: Macrobrachium rosenbergii (giant freshwater prawn) (Eukaryotes > Animals > other Arthropods > Crustaceans)
The steps and any description are KEGG's general ones. This genome's genes are matched to them by orthology.
Only part of this genome's gene assignments is listed here.

Reaction sequence 1
1. Palmitoyl-CoA => trans-Hexadec-2-enoyl-CoA. Palmitoyl-CoA + FAD <=> trans-Hexadec-2-enoyl-CoA + FADH2 (R01279, EC 1.3.3.6, 1.3.8.7, 1.3.8.8, 1.3.8.9). Catalysed by acyl-CoA oxidase: 136830219, 136830220, 136846470, 136852206, 136852575; acyl-CoA dehydrogenase: Mcad (136848658); long-chain-acyl-CoA dehydrogenase: 136833685; very long chain acyl-CoA dehydrogenase: 136837371.
2. trans-Hexadec-2-enoyl-CoA <=> (S)-3-Hydroxyhexadecanoyl-CoA. (S)-3-Hydroxyhexadecanoyl-CoA <=> trans-Hexadec-2-enoyl-CoA + H2O (R04738, EC 4.2.1.17). Catalysed by enoyl-CoA hydratase: 136841846; enoyl-CoA hydratase / long-chain 3-hydroxyacyl-CoA dehydrogenase: 136840237.
3. (S)-3-Hydroxyhexadecanoyl-CoA <=> 3-Oxopalmitoyl-CoA. (S)-3-Hydroxyhexadecanoyl-CoA + NAD+ <=> 3-Oxopalmitoyl-CoA + NADH + H+ (R04737, EC 1.1.1.211, 1.1.1.35). Catalysed by 3-hydroxyacyl-CoA dehydrogenase: 136826598; enoyl-CoA hydratase / long-chain 3-hydroxyacyl-CoA dehydrogenase: 136840237.
4. 3-Oxopalmitoyl-CoA <=> Tetradecanoyl-CoA + Acetyl-CoA. Tetradecanoyl-CoA + Acetyl-CoA <=> CoA + 3-Oxopalmitoyl-CoA (R03991, EC 2.3.1.16). Catalysed by acetyl-CoA acyltransferase 2: 136832951; acetyl-CoA acyltransferase: Mtpbeta (136848620).
5. Tetradecanoyl-CoA => trans-Tetradec-2-enoyl-CoA. Tetradecanoyl-CoA + FAD <=> trans-Tetradec-2-enoyl-CoA + FADH2 (R03990, EC 1.3.3.6, 1.3.8.7, 1.3.8.8, 1.3.8.9). Catalysed by acyl-CoA oxidase: 136830219, 136830220, 136846470, 136852206, 136852575; acyl-CoA dehydrogenase: Mcad; long-chain-acyl-CoA dehydrogenase: 136833685; very long chain acyl-CoA dehydrogenase: 136837371.
6. trans-Tetradec-2-enoyl-CoA <=> (S)-3-Hydroxytetradecanoyl-CoA. (S)-3-Hydroxytetradecanoyl-CoA <=> trans-Tetradec-2-enoyl-CoA + H2O (R04740, EC 4.2.1.17). Catalysed by enoyl-CoA hydratase: 136841846; enoyl-CoA hydratase / long-chain 3-hydroxyacyl-CoA dehydrogenase: 136840237.
7. (S)-3-Hydroxytetradecanoyl-CoA <=> 3-Oxotetradecanoyl-CoA. (S)-3-Hydroxytetradecanoyl-CoA + NAD+ <=> 3-Oxotetradecanoyl-CoA + NADH (R04739, EC 1.1.1.211, 1.1.1.35). Catalysed by 3-hydroxyacyl-CoA dehydrogenase: 136826598; enoyl-CoA hydratase / long-chain 3-hydroxyacyl-CoA dehydrogenase: 136840237.
8. 3-Oxotetradecanoyl-CoA <=> Lauroyl-CoA + Acetyl-CoA. Lauroyl-CoA + Acetyl-CoA <=> CoA + 3-Oxotetradecanoyl-CoA (R03858, EC 2.3.1.16). Catalysed by acetyl-CoA acyltransferase 2: 136832951; acetyl-CoA acyltransferase: Mtpbeta.
9. Lauroyl-CoA => 2-trans-Dodecenoyl-CoA. Lauroyl-CoA + FAD <=> 2-trans-Dodecenoyl-CoA + FADH2 (R03857, EC 1.3.3.6, 1.3.8.7, 1.3.8.8). Catalysed by acyl-CoA oxidase: 136830219, 136830220, 136846470, 136852206, 136852575; acyl-CoA dehydrogenase: Mcad; long-chain-acyl-CoA dehydrogenase: 136833685.
10. 2-trans-Dodecenoyl-CoA <=> (S)-3-Hydroxydodecanoyl-CoA. (S)-3-Hydroxydodecanoyl-CoA <=> 2-trans-Dodecenoyl-CoA + H2O (R04170, EC 4.2.1.17). Catalysed by enoyl-CoA hydratase: 136841846; enoyl-CoA hydratase / long-chain 3-hydroxyacyl-CoA dehydrogenase: 136840237.
11. (S)-3-Hydroxydodecanoyl-CoA <=> 3-Oxododecanoyl-CoA. (S)-3-Hydroxydodecanoyl-CoA + NAD+ <=> 3-Oxododecanoyl-CoA + NADH + H+ (R04741, EC 1.1.1.211, 1.1.1.35). Catalysed by 3-hydroxyacyl-CoA dehydrogenase: 136826598; enoyl-CoA hydratase / long-chain 3-hydroxyacyl-CoA dehydrogenase: 136840237.
12. 3-Oxododecanoyl-CoA <=> Decanoyl-CoA + Acetyl-CoA. Decanoyl-CoA + Acetyl-CoA <=> CoA + 3-Oxododecanoyl-CoA (R04742, EC 2.3.1.16). Catalysed by acetyl-CoA acyltransferase 2: 136832951; acetyl-CoA acyltransferase: Mtpbeta.
13. Decanoyl-CoA => trans-Dec-2-enoyl-CoA. Decanoyl-CoA + FAD <=> trans-Dec-2-enoyl-CoA + FADH2 (R04754, EC 1.3.3.6, 1.3.8.7, 1.3.8.8). Catalysed by acyl-CoA oxidase: 136830219, 136830220, 136846470, 136852206, 136852575; acyl-CoA dehydrogenase: Mcad; long-chain-acyl-CoA dehydrogenase: 136833685.
14. trans-Dec-2-enoyl-CoA <=> (S)-Hydroxydecanoyl-CoA. (S)-Hydroxydecanoyl-CoA <=> trans-Dec-2-enoyl-CoA + H2O (R04744, EC 4.2.1.17). Catalysed by enoyl-CoA hydratase: 136841846; enoyl-CoA hydratase / long-chain 3-hydroxyacyl-CoA dehydrogenase: 136840237.
15. (S)-Hydroxydecanoyl-CoA <=> 3-Oxodecanoyl-CoA. (S)-Hydroxydecanoyl-CoA + NAD+ <=> 3-Oxodecanoyl-CoA + NADH + H+ (R04743, EC 1.1.1.211, 1.1.1.35). Catalysed by 3-hydroxyacyl-CoA dehydrogenase: 136826598; enoyl-CoA hydratase / long-chain 3-hydroxyacyl-CoA dehydrogenase: 136840237.
16. 3-Oxodecanoyl-CoA <=> Octanoyl-CoA + Acetyl-CoA. Octanoyl-CoA + Acetyl-CoA <=> CoA + 3-Oxodecanoyl-CoA (R03778, EC 2.3.1.16). Catalysed by acetyl-CoA acyltransferase 2: 136832951; acetyl-CoA acyltransferase: Mtpbeta.
17. Octanoyl-CoA => trans-Oct-2-enoyl-CoA. Octanoyl-CoA + FAD <=> trans-Oct-2-enoyl-CoA + FADH2 (R03777, EC 1.3.3.6, 1.3.8.7, 1.3.8.8). Catalysed by acyl-CoA oxidase: 136830219, 136830220, 136846470, 136852206, 136852575; acyl-CoA dehydrogenase: Mcad; long-chain-acyl-CoA dehydrogenase: 136833685.
18. trans-Oct-2-enoyl-CoA <=> (S)-3-Hydroxyoctanoyl-CoA. (S)-3-Hydroxyoctanoyl-CoA <=> trans-Oct-2-enoyl-CoA + H2O (R04746, EC 4.2.1.17). Catalysed by enoyl-CoA hydratase: 136841846; enoyl-CoA hydratase / long-chain 3-hydroxyacyl-CoA dehydrogenase: 136840237.
19. (S)-3-Hydroxyoctanoyl-CoA <=> 3-Oxooctanoyl-CoA. (S)-3-Hydroxyoctanoyl-CoA + NAD+ <=> 3-Oxooctanoyl-CoA + NADH + H+ (R04745, EC 1.1.1.211, 1.1.1.35). Catalysed by 3-hydroxyacyl-CoA dehydrogenase: 136826598; enoyl-CoA hydratase / long-chain 3-hydroxyacyl-CoA dehydrogenase: 136840237.
20. 3-Oxooctanoyl-CoA <=> Hexanoyl-CoA + Acetyl-CoA. Hexanoyl-CoA + Acetyl-CoA <=> CoA + 3-Oxooctanoyl-CoA (R04747, EC 2.3.1.16). Catalysed by acetyl-CoA acyltransferase 2: 136832951; acetyl-CoA acyltransferase: Mtpbeta.
21. Hexanoyl-CoA => trans-Hex-2-enoyl-CoA. Hexanoyl-CoA + FAD <=> trans-Hex-2-enoyl-CoA + FADH2 (R04751, EC 1.3.3.6, 1.3.8.1, 1.3.8.5, 1.3.8.7, 1.3.8.8). Catalysed by acyl-CoA oxidase: 136830219, 136830220, 136846470, 136852206, 136852575; butyryl-CoA dehydrogenase: Arc42 (136847218); acyl-CoA dehydrogenase: Mcad; long-chain-acyl-CoA dehydrogenase: 136833685; short-chain 2-methylacyl-CoA dehydrogenase: 136843727.
22. trans-Hex-2-enoyl-CoA <=> (S)-Hydroxyhexanoyl-CoA. (S)-Hydroxyhexanoyl-CoA <=> trans-Hex-2-enoyl-CoA + H2O (R04749, EC 4.2.1.17). Catalysed by enoyl-CoA hydratase: 136841846; enoyl-CoA hydratase / long-chain 3-hydroxyacyl-CoA dehydrogenase: 136840237.
23. (S)-Hydroxyhexanoyl-CoA <=> 3-Oxohexanoyl-CoA. (S)-Hydroxyhexanoyl-CoA + NAD+ <=> 3-Oxohexanoyl-CoA + NADH + H+ (R04748, EC 1.1.1.211, 1.1.1.35). Catalysed by 3-hydroxyacyl-CoA dehydrogenase: 136826598; enoyl-CoA hydratase / long-chain 3-hydroxyacyl-CoA dehydrogenase: 136840237.
24. 3-Oxohexanoyl-CoA <=> Butanoyl-CoA + Acetyl-CoA. Acetyl-CoA + Butanoyl-CoA <=> CoA + 3-Oxohexanoyl-CoA (R01177, EC 2.3.1.16, 2.3.1.9). Catalysed by acetyl-CoA C-acetyltransferase: Acat2 (136836263), Acat1 (136840091); acetyl-CoA acyltransferase 2: 136832951; acetyl-CoA acyltransferase: Mtpbeta.
25. Butanoyl-CoA => Crotonoyl-CoA. Butanoyl-CoA + FAD <=> FADH2 + Crotonoyl-CoA (R01175, EC 1.3.3.6, 1.3.8.1, 1.3.8.7). Catalysed by acyl-CoA oxidase: 136830219, 136830220, 136846470, 136852206, 136852575; butyryl-CoA dehydrogenase: Arc42; acyl-CoA dehydrogenase: Mcad; short-chain 2-methylacyl-CoA dehydrogenase: 136843727.
26. Crotonoyl-CoA <=> (S)-3-Hydroxybutanoyl-CoA. (S)-3-Hydroxybutanoyl-CoA <=> Crotonoyl-CoA + H2O (R03026, EC 4.2.1.17). Catalysed by enoyl-CoA hydratase: 136841846; enoyl-CoA hydratase / long-chain 3-hydroxyacyl-CoA dehydrogenase: 136840237.
27. (S)-3-Hydroxybutanoyl-CoA <=> Acetoacetyl-CoA. (S)-3-Hydroxybutanoyl-CoA + NAD+ <=> Acetoacetyl-CoA + NADH + H+ (R01975, EC 1.1.1.35). Catalysed by 3-hydroxyacyl-CoA dehydrogenase: 136826598.
28. Acetoacetyl-CoA <=> Acetyl-CoA. 2 Acetyl-CoA <=> CoA + Acetoacetyl-CoA (R00238, EC 2.3.1.16, 2.3.1.9). Catalysed by acetyl-CoA C-acetyltransferase: Acat2, Acat1; acetyl-CoA acyltransferase 2: 136832951; acetyl-CoA acyltransferase: Mtpbeta.

Further reactions
- Hexadecanoic acid <=> Palmitoyl-CoA. ATP + Hexadecanoic acid + CoA <=> AMP + Palmitoyl-CoA + Diphosphate (R01280, EC 6.2.1.3). Catalysed by long-chain-fatty-acid---CoA ligase: 136834738, 136836089, 136847894, Acsl (136856419); long-chain-fatty-acid---CoA ligase: 136827944, 136827946, 136837387, 136844909, 136844911, 136849190, 136856012.
- L-Palmitoylcarnitine => Palmitoyl-CoA. Palmitoyl-CoA + L-Carnitine <=> CoA + L-Palmitoylcarnitine (R01923, EC 2.3.1.21). Catalysed by carnitine O-palmitoyltransferase 1, liver isoform: whd (136830393), 136833721; carnitine O-palmitoyltransferase 2: CPT2 (136855387).
- Glutaryl-CoA => Crotonoyl-CoA. Glutaryl-CoA + FAD <=> FADH2 + Crotonoyl-CoA + CO2 (R02487, EC 1.3.8.6). Catalysed by glutaryl-CoA dehydrogenase: 136829386.
- cis,cis-3,6-Dodecadienoyl-CoA <=> trans,cis-Lauro-2,6-dienoyl-CoA (R04756, EC 5.3.3.8). Catalysed by Delta3-Delta2-enoyl-CoA isomerase: 136830308, 136830310, 136847822.
- Primary alcohol <=> Aldehyde. Primary alcohol + NAD+ <=> Aldehyde + NADH + H+ (R00623, EC 1.1.1.1). Catalysed by S-(hydroxymethyl)glutathione dehydrogenase / alcohol dehydrogenase: Fdh (136835027), 136835056, 136847233, 136851253.
- Aldehyde <=> Fatty acid. Aldehyde + NAD+ + H2O <=> Fatty acid + NADH + H+ (R00631, EC 1.2.1.3). Catalysed by aldehyde dehydrogenase (NAD+): 136825446, Aldh (136838686), 136851566; aldehyde dehydrogenase family 9 member A1: 136832278; aldehyde dehydrogenase family 7 member A1: Aldh7A1 (136830293).

Name of this pathway: Fatty acid degradation - Macrobrachium rosenbergii (giant freshwater prawn)
KEGG pathway mrj00071
Class: Metabolism > Lipid metabolism

Modules complete in this genome
- beta-Oxidation, acyl-CoA synthesis (M00086)
- beta-Oxidation (M00087)
